A KEGG organism pathway
Organism: Candidatus Methylacidiphilum fumarolicum (Prokaryotes > Bacteria > Verrucomicrobiota > Methylacidiphilum)
Derived from the reference map by orthology, which does not show that the pathway is active here.

## Reactions
L-Aspartate => 4-Phospho-L-aspartate. ATP + L-Aspartate <=> ADP + 4-Phospho-L-aspartate (R00480, EC 2.7.2.4). Catalysed by aspartate kinase: lysC (MFUM_0276).
Sulfate => Adenylyl sulfate. ATP + Sulfate <=> Diphosphate + Adenylyl sulfate (R00529, EC 2.7.7.4). Catalysed by bifunctional enzyme CysN/CysC: MFUM_0525; sulfate adenylyltransferase subunit 2: cysD (MFUM_0526).
Pyruvate + L-Aspartate 4-semialdehyde => (2S,4S)-4-Hydroxy-2,3,4,5-tetrahydrodipicolinate. L-Aspartate 4-semialdehyde + Pyruvate <=> (2S,4S)-4-Hydroxy-2,3,4,5-tetrahydrodipicolinate + H2O (R10147, EC 4.3.3.7). Catalysed by 4-hydroxy-tetrahydrodipicolinate synthase: dapA (MFUM_0415).
(2S,4S)-4-Hydroxy-2,3,4,5-tetrahydrodipicolinate => 2,3,4,5-Tetrahydrodipicolinate. 2,3,4,5-Tetrahydrodipicolinate + NAD+ + H2O <=> (2S,4S)-4-Hydroxy-2,3,4,5-tetrahydrodipicolinate + NADH + H+ (R04198, EC 1.17.1.8). Catalysed by 4-hydroxy-tetrahydrodipicolinate reductase: dapB (MFUM_0416).
(2S,4S)-4-Hydroxy-2,3,4,5-tetrahydrodipicolinate => 2,3,4,5-Tetrahydrodipicolinate. 2,3,4,5-Tetrahydrodipicolinate + NADP+ + H2O <=> (2S,4S)-4-Hydroxy-2,3,4,5-tetrahydrodipicolinate + NADPH + H+ (R04199, EC 1.17.1.8). Catalysed by 4-hydroxy-tetrahydrodipicolinate reductase: dapB.

## Other genes on the map
asd (MFUM_1751): Aspartate-semialdehyde dehydrogenase [K00133; EC 1.2.1.11]

The pathway described above: Monobactam biosynthesis - Candidatus Methylacidiphilum fumarolicum
KEGG pathway mfh00261
Class: Metabolism > Biosynthesis of other secondary metabolites
